Pathway: Ribosome - Streptomyces profundus
KEGG pathway sprf03010
Organism: Streptomyces profundus (Prokaryotes > Bacteria > Actinomycetota > Streptomyces)
Projected from a reference pathway through KEGG orthologs, so not all of it need apply to this organism.
Class: Genetic Information Processing > Translation

Genes
K4G22_03915: 16S ribosomal RNA [K01977]
K4G22_12635: 16S ribosomal RNA [K01977]
K4G22_16835: 16S ribosomal RNA [K01977]
K4G22_18975: 16S ribosomal RNA [K01977]
K4G22_24385: 16S ribosomal RNA [K01977]
K4G22_03910: 23S ribosomal RNA [K01980]
K4G22_12630: 23S ribosomal RNA [K01980]
K4G22_16840: 23S ribosomal RNA [K01980]
K4G22_18980: 23S ribosomal RNA [K01980]
K4G22_24390: 23S ribosomal RNA [K01980]
rrf (K4G22_03905): (GenBank) 5S ribosomal RNA [K01985]
rrf (K4G22_12625): (GenBank) 5S ribosomal RNA [K01985]
rrf (K4G22_16845): (GenBank) 5S ribosomal RNA [K01985]
rrf (K4G22_18985): (GenBank) 5S ribosomal RNA [K01985]
rrf (K4G22_24395): (GenBank) 5S ribosomal RNA [K01985]
rpsA (K4G22_04685): (GenBank) 30S ribosomal protein S1 [K02945]
rpsB (K4G22_24045): (GenBank) 30S ribosomal protein S2 [K02967]
rpsC (K4G22_10765): (GenBank) 30S ribosomal protein S3 [K02982]
rpsD (K4G22_01515): (GenBank) 30S ribosomal protein S4 [K02986]
rpsD (K4G22_10660): (GenBank) 30S ribosomal protein S4 [K02986]
rpsE (K4G22_10710): (GenBank) 30S ribosomal protein S5 [K02988]
rpsF (K4G22_14945): (GenBank) 30S ribosomal protein S6 [K02990]
rpsG (K4G22_10855): (GenBank) 30S ribosomal protein S7 [K02992]
rpsH (K4G22_10725): (GenBank) 30S ribosomal protein S8 [K02994]
rpsI (K4G22_10625): (GenBank) 30S ribosomal protein S9 [K02996]
rpsJ (K4G22_10800): (GenBank) 30S ribosomal protein S10 [K02946]
rpsK (K4G22_10665): (GenBank) 30S ribosomal protein S11 [K02948]
rpsL (K4G22_10860): (GenBank) 30S ribosomal protein S12 [K02950]
rpsM (K4G22_10670): (GenBank) 30S ribosomal protein S13 [K02952]
K4G22_10730: type Z 30S ribosomal protein S14 [K02954]
rpsN (K4G22_23445): (GenBank) 30S ribosomal protein S14 [K02954]
rpsO (K4G22_24335): (GenBank) 30S ribosomal protein S15 [K02956]
rpsP (K4G22_23965): (GenBank) 30S ribosomal protein S16 [K02959]
rpsQ (K4G22_10750): (GenBank) 30S ribosomal protein S17 [K02961]
rpsR (K4G22_14955): (GenBank) 30S ribosomal protein S18 [K02963]
rpsS (K4G22_10775): (GenBank) 30S ribosomal protein S19 [K02965]
rpsT (K4G22_21885): (GenBank) 30S ribosomal protein S20 [K02968]
rplA (K4G22_10890): (GenBank) 50S ribosomal protein L1 [K02863]
rplB (K4G22_10780): (GenBank) 50S ribosomal protein L2 [K02886]
rplC (K4G22_10795): (GenBank) 50S ribosomal protein L3 [K02906]
rplD (K4G22_10790): (GenBank) 50S ribosomal protein L4 [K02926]
rplE (K4G22_10735): (GenBank) 50S ribosomal protein L5 [K02931]
rplF (K4G22_10720): (GenBank) 50S ribosomal protein L6 [K02933]
rplI (K4G22_14960): (GenBank) 50S ribosomal protein L9 [K02939]
rplJ (K4G22_10880): (GenBank) 50S ribosomal protein L10 [K02864]
rplK (K4G22_10895): (GenBank) 50S ribosomal protein L11 [K02867]
rplL (K4G22_10875): (GenBank) 50S ribosomal protein L7/L12 [K02935]
rplM (K4G22_10630): (GenBank) 50S ribosomal protein L13 [K02871]
rplN (K4G22_10745): (GenBank) 50S ribosomal protein L14 [K02874]
rplO (K4G22_10700): (GenBank) 50S ribosomal protein L15 [K02876]
rplP (K4G22_10760): (GenBank) 50S ribosomal protein L16 [K02878]
rplQ (K4G22_10650): (GenBank) 50S ribosomal protein L17 [K02879]
rplR (K4G22_10715): (GenBank) 50S ribosomal protein L18 [K02881]
rplS (K4G22_23985): (GenBank) 50S ribosomal protein L19 [K02884]
rplT (K4G22_01985): (GenBank) 50S ribosomal protein L20 [K02887]
rplU (K4G22_21585): (GenBank) 50S ribosomal protein L21 [K02888]
rplV (K4G22_10770): (GenBank) 50S ribosomal protein L22 [K02890]
rplW (K4G22_10785): (GenBank) 50S ribosomal protein L23 [K02892]
rplX (K4G22_10740): (GenBank) 50S ribosomal protein L24 [K02895]
K4G22_18420: 50S ribosomal protein L25/general stress protein Ctc [K02897]
rpmA (K4G22_21590): (GenBank) 50S ribosomal protein L27 [K02899]
rpmB (K4G22_23450): (GenBank) 50S ribosomal protein L28 [K02902]
rpmB (K4G22_23845): (GenBank) 50S ribosomal protein L28 [K02902]
rpmC (K4G22_10755): (GenBank) 50S ribosomal protein L29 [K02904]
rpmD (K4G22_10705): (GenBank) 50S ribosomal protein L30 [K02907]
rpmE (K4G22_07260): (GenBank) 50S ribosomal protein L31 [K02909]
K4G22_16440: type B 50S ribosomal protein L31 [K02909]
K4G22_23440: type B 50S ribosomal protein L31 [K02909]
rpmF (K4G22_23455): (GenBank) 50S ribosomal protein L32 [K02911]
rpmF (K4G22_23885): (GenBank) 50S ribosomal protein L32 [K02911]
rpmG (K4G22_10955): (GenBank) 50S ribosomal protein L33 [K02913]
rpmH (K4G22_14825): (GenBank) 50S ribosomal protein L34 [K02914]
rpmI (K4G22_01990): (GenBank) 50S ribosomal protein L35 [K02916]
rpmJ (K4G22_10675): (GenBank) 50S ribosomal protein L36 [K02919]
